Ubiquinone and other terpenoid-quinone biosynthesis - Megalodesulfovibrio gigas
KEGG pathway dgg00130
Organism: Megalodesulfovibrio gigas (Prokaryotes > Bacteria > Thermodesulfobacteriota > Megalodesulfovibrio)
Derived from the reference map by orthology, which does not show that the pathway is active here.
Class: Metabolism > Metabolism of cofactors and vitamins

Ubiquinone (UQ), also called coenzyme Q, and plastoquinone (PQ) are electron carriers in oxidative phosphorylation and photosynthesis, respectively. The quinoid nucleus of ubiquinone is derived from the shikimate pathway; 4-hydroxybenzoate is directly formed from chorismate in bacteria, while it can be formed from either chorismate or tyrosine in yeast. The following biosynthesis of terpenoid moiety involves reactions of prenylation, decarboxylation, and three hydroxylations alternating with three methylations. The order of these reactions are somewhat different between bacteria and yeast. Phylloquinone (vitamin K1), menaquinone (vitamin K2), and tocopherol (vitamin E) are fat-soluble vitamins. Phylloquinone is a compound present in all photosynthetic plants serving as a cofactor for photosystem I-mediated electron transport. Menaquinone is an obligatory component of the electron-transfer pathway in bacteria.

Menaquinone biosynthesis, futalosine pathway (module M00930, complete in this genome):
(1) Chorismate => 3-[(1-Carboxyvinyl)oxy]benzoate. Chorismate <=> 3-[(1-Carboxyvinyl)oxy]benzoate + H2O (R10666, EC 4.2.1.151). Catalysed by chorismate dehydratase: DGI_2624.
(2) 3-[(1-Carboxyvinyl)oxy]benzoate => 6-Amino-6-deoxyfutalosine. S-Adenosyl-L-methionine + 3-[(1-Carboxyvinyl)oxy]benzoate + H2O <=> 6-Amino-6-deoxyfutalosine + L-Methionine + HCO3- (R10667, EC 2.5.1.120). Catalysed by aminodeoxyfutalosine synthase: DGI_2623.
(3) 6-Amino-6-deoxyfutalosine => Futalosine. 6-Amino-6-deoxyfutalosine + H2O <=> Futalosine + Ammonia (R10695, EC 3.5.4.40). Catalysed by aminodeoxyfutalosine deaminase: DGI_2625.
(4) Futalosine => Dehypoxanthine futalosine. Futalosine + H2O <=> Dehypoxanthine futalosine + Hypoxanthine (R08587, EC 3.2.2.26). Catalysed by futalosine hydrolase: DGI_2626.
(5) Dehypoxanthine futalosine => Cyclic dehypoxanthine futalosine. Dehypoxanthine futalosine + S-Adenosyl-L-methionine <=> Cyclic dehypoxanthine futalosine + 5'-Deoxyadenosine + L-Methionine (R08588, EC 1.21.98.1). Catalysed by cyclic dehypoxanthinyl futalosine synthase: DGI_2623.
(6) Cyclic dehypoxanthine futalosine => 1,4-Dihydroxy-6-naphthoate. Cyclic dehypoxanthine futalosine <=> 1,4-Dihydroxy-6-naphthoate + Glycerone (R08589, EC 4.1.99.29). Catalysed by 5,8-dihydroxy-2-naphthoate synthase: mqnD (DGI_2621).

Further reactions:
  4-Hydroxybenzoate + all-trans-Polyprenyl diphosphate => 4-Hydroxy-3-polyprenylbenzoate. all-trans-Polyprenyl diphosphate + 4-Hydroxybenzoate <=> 4-Hydroxy-3-polyprenylbenzoate + Diphosphate (R05000, EC 2.5.1.39). Catalysed by 4-hydroxybenzoate polyprenyltransferase: DGI_1519.
  2-Methoxy-6-all-trans-polyprenyl-1,4-benzoquinol => 5-Methoxy-2-methyl-3-(all-trans-polyprenyl)benzene-1,4-diol. S-Adenosyl-L-methionine + 2-Methoxy-6-all-trans-polyprenyl-1,4-benzoquinol <=> S-Adenosyl-L-homocysteine + 5-Methoxy-2-methyl-3-(all-trans-polyprenyl)benzene-1,4-diol (R09737, EC 2.1.1.201). Catalysed by demethylmenaquinone methyltransferase / 2-methoxy-6-polyprenyl-1,4-benzoquinol methylase: DGI_1399.
  Demethylmenaquinol => Menaquinol. Demethylmenaquinol + S-Adenosyl-L-methionine <=> Menaquinol + S-Adenosyl-L-homocysteine (R09736, EC 2.1.1.163). Catalysed by demethylmenaquinone methyltransferase / 2-methoxy-6-polyprenyl-1,4-benzoquinol methylase: DGI_1399.
  4-Hydroxy-3-polyprenylbenzoate => 2-Polyprenylphenol. 2-Polyprenylphenol + CO2 <=> 4-Hydroxy-3-polyprenylbenzoate (R04985, EC 4.1.1.98). Catalysed by 4-hydroxy-3-polyprenylbenzoate decarboxylase: DGI_1102; flavin prenyltransferase: DGI_1103.
  2-Polyprenyl-6-methoxy-1,4-benzoquinone + S-Adenosyl-L-methionine <=> 2-Polyprenyl-3-methyl-6-methoxy-1,4-benzoquinone + S-Adenosyl-L-homocysteine (R08774). Catalysed by demethylmenaquinone methyltransferase / 2-methoxy-6-polyprenyl-1,4-benzoquinol methylase: DGI_1399.

Modules complete in this genome:
  Menaquinone biosynthesis, futalosine pathway (M00930)
